Cytosolic DNA-sensing pathway
Bos taurus pathway, WikiPathways WP4655
This pathway was inferred from Homo sapiens pathway WP4655.gpml (WP4655_r123496) with a 91.0% conversion rate.
Classified as: viral infectious disease; pattern recognition receptor mediated signaling pathway; signaling pathway; bacterial infectious disease

As part of the innate immune system, specific cytosolic pattern recognition receptors recognize DNA from invading viruses and bacteria. These receptors have specificity for certain pathogens. 
The three receptors that recognize double-stranded cytosolic DNA are CGAS (GMP-AMP Synthase), ZBP1 (DAI) and AIM. CGAS signals via STING (TREM173) and eventually results in expression of type I interferons. ZBP1 activates NFkb and IRF transcription factors which results in expression of interferons and cytokines/chemokines. Activation of AIM leads to the formation of the inflammasome complex, which activates caspase-1 and triggers a form of apoptosis known as pyroptosis. 

In addition to sensors that directly detect DNA, another mechanism exists where the foreign DNA is first translated into RNA by host polymerase. The RNA is then recognized by the RNA sensor RIG-I, which leads to NFkb and IRF activation.

Interactions:
- Vaccinia virus; Listeria monocytogenes; Legionella pneumophila; Shigella Flexneri; Enteropathic E.coli; Host cells -> dsDNA (dashed line)
- dsDNA => Inflammasome (AIM2:CASP1:PYCARD complex)
- dsDNA -> ZBP1 (inhibited by TREX1, ADAR)
- Inflammasome (AIM2:CASP1:PYCARD complex) => (IL1B, IL18, IL33)
- (IL1B, IL18, IL33) -> [Pyroptosis] (dashed line)
- ZBP1 -> TBK1:IKBKE complex
- ZBP1 is linked to (IRF3, IRF7)
- ZBP1 is linked to (RIPK1, RIPK3)
- TBK1:IKBKE complex is linked to (IRF3, IRF7)
- (IRF3, IRF7) -> IRF3:IRF7 complex
- IRF3:IRF7 complex drives transcription or translation of Type I interferons (IFNAG, IF1DA6)
- (RIPK1, RIPK3) -> IKBKG:IKBKB:CHUK complex
- Adenovirus; Herpes simplex virus 1; Epstein-Barr virus; Legionella pneumophila -> dsDNA (dashed line)
- dsDNA -> CGAS
- dsDNA -> 5'-ppp-dsRNA (catalysed by DNA polymerase III (POLR2E:POLR3GL:POLR3F:POLR3G:POLR3H:POLR2K:POLR2H:POLR3E:POLR3K:POLR2F:POLR2L:POLR3A:POLR1C:POLR3C:POLR3D:POLR3B:POLR1D complex))
- CGAS -> cGAMP
- cGAMP -> STING1 [mitochondria]
- STING1 [mitochondria] -> TBK1
- 5'-ppp-dsRNA binds DDX58 (RIGI)
- DDX58 (RIGI) is linked to ISG15
- DDX58 (RIGI) -> MAVS (inhibited by ATG5:ATG12 complex)
- DDX58 (RIGI) is linked to ATG5:ATG12 complex
- MAVS is linked to TRADD
- TRADD is linked to FADD:RIPK1 complex
- FADD:RIPK1 complex -> CASP8:CASP10 complex
- CASP8:CASP10 complex -> IKBKB (dashed line)
- ATG5:ATG12 complex is linked to STING1 [mitochondria]
- TRIM25 -> DDX58 (RIGI)
- CYLD -| DDX58 (RIGI)
- RNF125 -| DDX58 (RIGI)
- NLRX1 [mitochondria] -| STING1 [mitochondria]
- NFKB1:RELA:NFKBIA:NFKBIB complex -> (NFKBIA {P}, NFKBIB {P}) + NFKB1:RELA complex (catalysed by IKBKG:IKBKB:CHUK complex)
- (NFKBIA {P}, NFKBIB {P}) -> [Ubiquitin-mediated proteolysis] (dashed line)
- NFKB1:RELA complex -> NFKB1:RELA complex
- NFKB1:RELA complex drives transcription or translation of Pro-inflammatory cytokines / chemokines (IL6, CCL4, CCL5, CXCL10)

Genes and proteins (59): POLR2E, POLR3GL, POLR3F, POLR3G, POLR3H, POLR2K, POLR2H, POLR3E, POLR3K, POLR2F, POLR2L, POLR3A, TREX1, POLR1C, POLR3C, POLR3D, POLR3B, POLR1D, ADAR, ZBP1, RIPK1, RIPK3, IKBKG, IKBKB, CHUK, NFKB1, RELA, NFKBIA, NFKBIB, IL6, CCL4, CCL5, CXCL10, AIM2, CASP1, PYCARD, IL1B, IL18, IL33, IRF3, IRF7, IFNAG, IF1DA6, TBK1, IKBKE, CGAS, RIGI, TRIM25, CYLD, RNF125, ISG15, ATG5, ATG12, NLRX1, MAVS, STING1, TRADD, FADD, CASP8

Metabolites: cGAMP, dsDNA

Linked pathways: Pyroptosis; Ubiquitin-mediated proteolysis
Diagram labels: Oligomerization; Proinflammatory cytokine processing; Nucleus
Notes on components:
- IFNAG: Original kegg element: gene;27;hsa:3439 hsa:3440 hsa:3441 hsa:3442 hsa:3443 hsa:3444 hsa:3445 hsa:3446 hsa:3447 hsa:3448 hsa:3449 hsa:3451 hsa:3452
- IF1DA6: Original kegg element: gene;1;hsa:3456
References:
- Takaoka A et al. (2008) DNA sensors in innate immune system. Uirusu. PMID 19122387
- Schroder K et al. (2009) Innate immunity: cytoplasmic DNA sensing by the AIM2 inflammasome. Curr Biol. PMID 19321146
- Rebsamen M et al. (2009) DAI/ZBP1 recruits RIP1 and RIP3 through RIP homotypic interaction motifs to activate NF-kappaB. EMBO Rep. PMID 19590578
- Ishii KJ et al. (2006) A Toll-like receptor-independent antiviral response induced by double-stranded B-form DNA. Nat Immunol. PMID 16286919
- Vilaysane A et al. (2009) The innate immune response to DNA. Semin Immunol. PMID 19497760
- Kaiser WJ et al. (2008) Receptor-interacting protein homotypic interaction motif-dependent control of NF-kappa B activation via the DNA-dependent activator of IFN regulatory factors. J Immunol. PMID 18941233
- O'Neill LA (2009) DNA makes RNA makes innate immunity. Cell. PMID 19665965
- Stetson DB et al. (2008) Trex1 prevents cell-intrinsic initiation of autoimmunity. Cell. PMID 18724932
- Takaoka A et al. (2008) Cytosolic DNA recognition for triggering innate immune responses. Adv Drug Deliv Rev. PMID 18280611
- Yanai H et al. (2009) Regulation of the cytosolic DNA-sensing system in innate immunity: a current view. Curr Opin Immunol. PMID 19362700
- Sun L et al. (2013) Cyclic GMP-AMP synthase is a cytosolic DNA sensor that activates the type I interferon pathway. Science. PMID 23258413
- Cao X (2009) New DNA-sensing pathway feeds RIG-I with RNA. Nat Immunol. PMID 19767723
- Wang Z et al. (2008) Regulation of innate immune responses by DAI (DLM-1/ZBP1) and other DNA-sensing molecules. Proc Natl Acad Sci U S A. PMID 18375758
- Krieg AM (2009) AIMing 2 detect foreign DNA. Sci Signal. PMID 19567913
- Takeshita F et al. (2008) Intracellular DNA sensors in immunity. Curr Opin Immunol. PMID 18573338